Organism: Homo sapiens
Evidence: text mining, prediction, high-throughput screens or automatic expansion of pathway diagrams; not curated as such by hand

Text-mined or predicted regulation:
- Transcription factors without a cited paper, each regulates transcription of [this gene product]: GATA3 [PAZAR, DoRothEA confidence D]; PRDM14 [HOCOMOCO, PAZAR, DoRothEA confidence C]

Target: TCEAL9
Identifier: Q9UHQ7
Protein name: Transcription elongation factor A protein-like 9